MapMan bin: DNA damage response > homologous recombination repair (HR) > single-strand annealing (SSA) pathway
Species: Marchantia polymorpha
Database: MapMan bin assignment (PLAZA 5.0)
Identifier: 14.3.8
Parent bin: DNA damage response > homologous recombination repair (HR)
Child terms with annotated genes: DNA damage response > homologous recombination repair (HR) > single-strand annealing (SSA) pathway > protein factor (RAD51B) (1); DNA damage response > homologous recombination repair (HR) > single-strand annealing (SSA) pathway > protein factor (RAD51D) (1); DNA damage response > homologous recombination repair (HR) > single-strand annealing (SSA) pathway > protein factor (XRCC2) (1)

DNA damage response > homologous recombination repair (HR) > single-strand annealing (SSA) pathway > protein factor (RAD51B) (1):
Mapoly0007s0061

DNA damage response > homologous recombination repair (HR) > single-strand annealing (SSA) pathway > protein factor (RAD51D) (1):
Mapoly0014s0028

DNA damage response > homologous recombination repair (HR) > single-strand annealing (SSA) pathway > protein factor (XRCC2) (1):
Mapoly0070s0006
